Organism: Bifidobacterium samirii. Proteins placed by automatic annotation (unreviewed entries).

Other members. Genes: D2E24_0915 (A0A430FUH4)

Pathway: GDP-alpha-D-mannose biosynthesis (nucleotide-sugar biosynthesis) in Bifidobacterium samirii.
